Lysine metabolism in Mycobacterium lentiflavum CSUR P1491
Subsystem of EMBL GEMs Mycobacterium lentiflavum CSUR P1491, a genome-scale metabolic model of Mycobacterium lentiflavum CSUR P1491. It holds 6 reactions and 4 genes.
The model file names no subsystems; reactions are grouped by the subsystem or pathway that their identifiers have in BiGG, VMH, KEGG or MetaCyc, so a group may be only a fragment of its pathway.

1. Lysine oxygenase (LYSMO), EC 1.13.12.2
   L-Lysine + O2 -> CO2 + H+ + H2O + 5-Aminopentanamide  (cytosol)

2. APENTAMAH, EC 3.5.1.30
   H2O + 5-Aminopentanamide -> 5-Aminopentanoate + Ammonia  (cytosol)

3. 5-aminopentanoate:2-oxoglutarate aminotransferase (APTNAT), EC 2.6.1.48
   2-Oxoglutarate + 5-Aminopentanoate <-> L-Glutamate + 5-Oxopentanoate  (cytosol)

4. Glutarate-semialdehyde:NAD+ oxidoreductase (OXPTNDH), EC 1.2.1.20
   H2O + NAD+ + 5-Oxopentanoate -> 2 H+ + NADH + Glutarate  (cytosol)
   Genes: WP_090607448.1 or WP_090609654.1 or WP_090609709.1

5. Glutaryl-CoA synthetase (GLCOAS), EC 6.2.1.6
   ATP + CoA + Glutarate -> ADP + Phosphate + Glutaryl-CoA  (cytosol)

6. Glutaryl-CoA dehydrogenase (citosol) (GLUTCOADHc), EC 1.3.99.7
   FAD + H+ + Glutaryl-CoA -> Crotonoyl-CoA + CO2 + FADH2  (cytosol)
   Genes: WP_090599365.1